Organism: Hymenobacter swuensis DY53. Proteins placed by automatic annotation (unreviewed entries).

Sub-pathway: protein N(6)-(lipoyl)lysine from octanoyl-[acyl-carrier-protein]
Step 1 of 2: lipoyl(octanoyl) transferase (EC 2.3.1.181). Genes: lipB (Hsw_0267, W8EVV4)
  octanoyl-[ACP] + L-lysyl-[protein] = N(6)-octanoyl-L-lysyl-[protein] + holo-[ACP] + H(+) [RHEA:17665]
Step 2 of 2: lipoyl synthase (EC 2.8.1.8). Genes: lipA (Hsw_3908, W8F3I2)
  [[Fe-S] cluster scaffold protein carrying a second [4Fe-4S](2+) cluster] + N(6)-octanoyl-L-lysyl-[protein] + 2 oxidized [2Fe-2S]-[ferredoxin] + 2 S-adenosyl-L-methionine + 4 H(+) = [[Fe-S] cluster scaffold protein] + N(6)-[(R)-dihydrolipoyl]-L-lysyl-[protein] + 4 Fe(3+) + 2 hydrogen sulfide + 2 5'-deoxyadenosine + 2 L-methionine + 2 reduced [2Fe-2S]-[ferredoxin] [RHEA:16585]

Pathway: protein lipoylation via endogenous pathway (protein modification) in Hymenobacter swuensis DY53.
